Organism: Jannaschia aquimarina. Proteins placed by automatic annotation (unreviewed entries).

Other members. Genes: pucL (jaqu_27990, A0A0D1CKR5)

Pathway: urate degradation (purine metabolism) in Jannaschia aquimarina.
